Organism: Brevibacterium aurantiacum SMQ-1335, genome GCF_001729525.1 (Actinomycetota); 6 of 6 orthologous groups of one pathway present.

- GdhA, Glutamate dehydrogenase (COG0334; EC 1.4.1.2;EC 1.4.1.4): BLSMQ_RS06350 (WP_069599794.1, 448 aa), BLSMQ_RS12765 (WP_069600431.1, 392 aa)
  L-glutamate + NAD(+) + H2O = 2-oxoglutarate + NH4(+) + NADH + H(+); L-glutamate + NADP(+) + H2O = 2-oxoglutarate + NH4(+) + NADPH + H(+)
- GlnA, Glutamine synthetase (COG0174; EC 6.3.1.2): BLSMQ_RS09765 (WP_009885211.1, 452 aa), BLSMQ_RS09850 (WP_009884662.1, 474 aa), BLSMQ_RS20335 (WP_009881558.1, 454 aa)
  L-glutamate + NH4(+) + ATP = L-glutamine + ADP + phosphate + H(+)
- GltB1, Glutamate synthase domain 1 (COG0067; EC 1.4.1.13): BLSMQ_RS10930 (WP_009881396.1, 1562 aa)
  2 L-glutamate + NADP(+) = L-glutamine + 2-oxoglutarate + NADPH + H(+)
- GltB2, Glutamate synthase domain 2 (COG0069; EC 1.4.1.13): BLSMQ_RS10930 (WP_009881396.1, 1562 aa), BLSMQ_RS14985 (WP_009883857.1, 377 aa), BLSMQ_RS17985 (WP_069601054.1, 521 aa)
  2 L-glutamate + NADP(+) = L-glutamine + 2-oxoglutarate + NADPH + H(+)
- GltB3, Glutamate synthase domain 3 (COG0070; EC 1.4.1.13): BLSMQ_RS10930 (WP_009881396.1, 1562 aa)
  2 L-glutamate + NADP(+) = L-glutamine + 2-oxoglutarate + NADPH + H(+)
- GltD, NADPH-dependent glutamate synthase small chain (COG0493; EC 1.4.1.13): BLSMQ_RS05360 (WP_083248677.1, 472 aa), BLSMQ_RS05885 (WP_069599762.1, 469 aa), BLSMQ_RS10925 (WP_009881395.1, 487 aa)
  2 L-glutamate + NADP(+) = L-glutamine + 2-oxoglutarate + NADPH + H(+)

Pathway or system: Glutamine biosynthesis.
